A KEGG organism pathway
Organism: Kwoniella dejecticola (Eukaryotes > Fungi > Basidiomycetes > Tremellomycetes)
Genes are placed on KEGG's reference pathway by orthology. The organism may not use every step.

Genes:
- I303_100397 (28964095): (RefSeq) ATPase GET3 [K01551; EC 7.3.2.7, 7.3.-.-]
- I303_108643 (28970731): signal recognition particle subunit SRP14 [K03104]
- I303_102191 (28965368): signal recognition particle subunit SRP19 [K03105]
- I303_105885 (28969606): (RefSeq) signal recognition particle protein SRP54 [K03106; EC 3.6.5.4]
- I303_100463 (28964162): signal recognition particle subunit SRP68 [K03107]
- I303_103782 (28967499): signal recognition particle subunit SRP72 [K03108]
- I303_106605 (28971836): signal recognition particle subunit SRP9 [K03109]
- I303_108444 (28970930): YidC/Oxa1 family membrane protein insertase [K03217]
- I303_104302 (90830108): protein transport protein SEC61 subunit gamma and related proteins [K07342]
- I303_105574 (28968682): protein transport protein SEC61 subunit beta [K09481]
- I303_105397 (28968857): (RefSeq) chaperone DnaK [K09490; EC 5.6.1.10]
- I303_103053 (28966772): translocation protein SEC63 [K09540]
- I303_101119 (28964822): mitochondrial inner membrane protease subunit 1 [K09647; EC 3.4.21.-]
- I303_103514 (28967237): mitochondrial inner membrane protease subunit 2 [K09648; EC 3.4.21.-]
- I303_104048 (28967766): protein transport protein SEC61 subunit alpha [K10956]
- I303_103884 (28967602): signal recognition particle receptor subunit beta [K12272]
- I303_104068 (28967786): translocation protein SEC62 [K12275]
- I303_103662 (90830093): signal peptidase complex subunit 1 [K12946; EC 3.4.-.-]
- I303_106258 (28969976): signal peptidase complex subunit 2 [K12947; EC 3.4.-.-]
- I303_105396 (28968858): signal peptidase complex subunit 3 [K12948; EC 3.4.-.-]
- I303_101849 (28965714): (RefSeq) signal peptidase I [K13280; EC 3.4.21.89]
- I303_107888 (28971589): signal recognition particle receptor subunit alpha [K13431]
- I303_104687 (28968032): small glutamine-rich tetratricopeptide repeat-containing protein alpha [K16365]
- I303_107687 (28971395): Golgi to ER traffic protein 4 [K23387]
- I303_103416 (28967137): SRP-independent targeting protein 2 [K27164]
- I303_103081 (28966800): SRP-independent targeting protein 3 [K27165]

The pathway described above: Protein export - Kwoniella dejecticola
KEGG pathway kdj03060
Class: Genetic Information Processing > Folding, sorting and degradation
